MapMan bin: Coenzyme metabolism > coenzyme A biosynthesis > pantothenate biosynthesis > pantoate:beta-alanine ligase
Species: Tripterygium wilfordii
Database: MapMan bin assignment (PLAZA 5.0)
Identifier: 7.4.1.2
Parent bin: Coenzyme metabolism > coenzyme A biosynthesis > pantothenate biosynthesis

Genes assigned to this bin (1):
- TWI75G1873
